Pathway: Phenylalanine metabolism - Podarcis muralis (common wall lizard)
KEGG pathway pmua00360
Organism: Podarcis muralis (common wall lizard) (Eukaryotes > Animals > Reptiles > Squamata)
Genes are placed on KEGG's reference pathway by orthology. The organism may not use every step.
Class: Metabolism > Amino acid metabolism

Reactions
  Phenylpyruvate <=> L-Phenylalanine. L-Phenylalanine + 2-Oxoglutarate <=> Phenylpyruvate + L-Glutamate (R00694, EC 2.6.1.1, 2.6.1.5). Catalysed by tyrosine aminotransferase: TAT (114602047); aspartate aminotransferase, cytoplasmic: GOT1 (114597608), 114585883, GOT1L1 (114585884); aspartate aminotransferase, mitochondrial: GOT2 (114601856).
  Phenylpyruvate => 2-Hydroxyphenylacetate. Phenylpyruvate + Oxygen <=> 2-Hydroxyphenylacetate + CO2 (R01372, EC 1.13.11.27). Catalysed by 4-hydroxyphenylpyruvate dioxygenase: HPD (114586755).
  Phenylacetaldehyde <=> Phenylacetic acid. Phenylacetaldehyde + NAD+ + H2O <=> Phenylacetic acid + NADH + H+ (R02536, EC 1.2.1.5). Catalysed by aldehyde dehydrogenase (NAD(P)+): ALDH3B1 (114602234).
  Phenylacetaldehyde <=> Phenylacetic acid. Phenylacetaldehyde + NADP+ + H2O <=> Phenylacetic acid + NADPH + H+ (R02537, EC 1.2.1.5). Catalysed by aldehyde dehydrogenase (NAD(P)+): ALDH3B1.
  Phenylpyruvate <=> 2-Hydroxy-3-phenylpropenoate (R01378, EC 5.3.2.1). Catalysed by phenylpyruvate tautomerase: MIF (114587021).
  L-Phenylalanine => Phenylpyruvate. L-Phenylalanine + H2O + Oxygen <=> Phenylpyruvate + Ammonia + Hydrogen peroxide (R00689, EC 1.4.3.2). Catalysed by L-amino-acid oxidase: 114588610, 114588621, 114590937, 114588443.
  2-Phenylacetamide => Phenylacetic acid. 2-Phenylacetamide + H2O <=> Phenylacetic acid + Ammonia (R02540, EC 3.5.1.4). Catalysed by amidase: 114598447.
  L-Phenylalanine => Phenethylamine. L-Phenylalanine <=> Phenethylamine + CO2 (R00699, EC 4.1.1.28). Catalysed by aromatic-L-amino-acid/L-tryptophan decarboxylase: DDC (114582385).
  Phenethylamine <=> Phenylacetaldehyde. Phenethylamine + Oxygen + H2O <=> Phenylacetaldehyde + Ammonia + Hydrogen peroxide (R02613, EC 1.4.3.21, 1.4.3.4). Catalysed by monoamine oxidase: MAOB (114596152), 114596153; primary-amine oxidase: 114598145, 114581941, AOC2 (114582167).
  L-Phenylalanine => L-Tyrosine. Tetrahydrobiopterin + L-Phenylalanine + Oxygen <=> Dihydrobiopterin + L-Tyrosine + H2O (R01795, EC 1.14.16.1). Catalysed by phenylalanine-4-hydroxylase: PAH (114605082).

Compounds on the reference map, across all species
Pyruvate; Acetyl-CoA; Succinate; L-Phenylalanine; L-Tyrosine; Acetaldehyde; Succinyl-CoA; Fumarate; Phenylpyruvate; trans-Cinnamate; Benzoyl-CoA; Phenylacetyl-CoA; 2-Hydroxy-2,4-pentadienoate; Phenylacetaldehyde; 4-Hydroxyphenylacetate; 3-(2-Hydroxyphenyl)propanoate; trans-2-Hydroxycinnamate; alpha-Oxo-benzeneacetic acid; 3-Oxoadipyl-CoA; D-Phenylalanine; 2-Phenylacetamide; 2-Hydroxy-3-phenylpropenoate; N-Acetyl-L-phenylalanine; 4-Hydroxy-2-oxopentanoate; 3-(2,3-Dihydroxyphenyl)propanoate; Phenylacetylglutamine; 2-Hydroxy-6-oxonona-2,4-diene-1,9-dioate; Phenethylamine; 3-Hydroxyphenylacetate; Phenylacetylglycine; Phenyllactate; Phenylpropanoate; 2-Hydroxyphenylacetate; Phenylethyl alcohol; 2,6-Dihydroxyphenylacetate; Phenylacetic acid; 3-(3-Hydroxyphenyl)propanoic acid; cis-3-(Carboxy-ethyl)-3,5-cyclo-hexadiene-1,2-diol; trans-3-Hydroxycinnamate; cis-3-(3-Carboxyethenyl)-3,5-cyclohexadiene-1,2-diol; trans-2,3-Dihydroxycinnamate; 2-Hydroxy-6-ketononatrienedioate; 5-Carboxy-2-pentenoyl-CoA; (3S)-3-Hydroxyadipyl-CoA; Phenylglyoxylyl-CoA; 3-Oxo-5,6-dehydrosuberyl-CoA; 3-Oxo-5,6-dehydrosuberyl-CoA semialdehyde; 2-Oxepin-2(3H)-ylideneacetyl-CoA; 2-(1,2-Epoxy-1,2-dihydrophenyl)acetyl-CoA

Related pathways
  Glycolysis / Gluconeogenesis; Citrate cycle (TCA cycle); Tyrosine metabolism; Phenylalanine, tyrosine and tryptophan biosynthesis
